9785 (GEMsforTrophicLevels): Nicotinate and nicotinamide metabolism
Organism: Loxodonta africana
37 reactions and 48 genes.

1. HMR_0712, EC 1.1.1.42
   isocitrate + NADP+ => AKG + CO2 + NADPH  (peroxisome)
   Genes: IDH2 or IDH1
   Evidence: PMID 15173171, 10521434

2. HMR_3992, EC 1.6.2.2
   2 ferricytochrome B5 + NADH <=> 2 ferrocytochrome B5 + H+ + NAD+  (cytosol)
   Genes: LOC100653743 or LOC100676385 or LOC100655081 or LOC100677779 or CYB5R5
   Evidence: PMID 2500149, 6841358, 7294831, 8143727

3. HMR_4228, EC 1.13.11.6
   3-hydroxyanthranilate + O2 => 2-amino-3-carboxymuconate semialdehyde + H+  (cytosol)
   Genes: HAAO
   Evidence: PMID 12007609

4. HMR_4263, EC 3.6.1.22
   H2O + NAD+ => AMP + 2 H+ + nicotinamide D-ribonucleotide  (cytosol)
   Genes: NUDT12

5. HMR_4259, EC 3.5.1.42
   H2O + nicotinamide D-ribonucleotide => H+ + NH3 + nicotinate ribonucleotide  (cytosol)
   Evidence: PMID 7021549

6. HMR_4252, EC 3.1.3.5
   H2O + nicotinate ribonucleotide => nicotinate D-ribonucleoside + Pi  (cytosol)
   Genes: NT5E or ENSLAFG00000002767 or ACP3 or NT5C3A or NT5C1B or RBAK or NT5C2 or NT5C3B or NT5C or NT5C1A
   Evidence: PMID 11690631, 17405878, 6284244, 7999131

7. HMR_4253
   ATP + nicotinate D-ribonucleoside => ADP + H+ + nicotinate ribonucleotide  (cytosol)
   Genes: NMRK1 or NMRK2

8. HMR_4254, EC 2.4.2.11
   H+ + nicotinate + PRPP <=> nicotinate ribonucleotide + PPi  (cytosol)
   Genes: ENSLAFG00000023375
   Evidence: PMID 17604275

9. HMR_4257, EC 2.7.7.1, 2.7.7.18
   ATP + H+ + nicotinate ribonucleotide <=> deamido-NAD + PPi  (cytosol)
   Genes: NMNAT2 or NMNAT1 or NMNAT3

10. HMR_4255, EC 3.6.1.22, 3.6.1.9
   deamido-NAD + H2O => AMP + 2 H+ + nicotinate ribonucleotide  (cytosol)
   Genes: ENPP3 or ENPP1 or NUDT12
   Evidence: PMID 11579996, 11946484

11. HMR_4260, EC 6.3.5.1
   ATP + deamido-NAD + glutamine + H2O => AMP + glutamate + H+ + NAD+ + PPi  (cytosol)
   Genes: NADSYN1
   Evidence: PMID 11947665, 12547821, 2107886

12. HMR_4261, EC 6.3.5.1
   ATP + deamido-NAD + NH3 => AMP + NAD+ + PPi  (cytosol)
   Genes: NADSYN1

13. HMR_4662, EC 2.4.2.1
   nicotinate D-ribonucleoside + Pi => H+ + nicotinate + ribose-1-phosphate  (cytosol)
   Genes: PNP
   Evidence: PMID 2301, 37803

14. HMR_8791, EC 2.4.2.1
   H+ + nicotinamide + ribose-1-phosphate <=> nicotinamide ribonucleoside + Pi  (cytosol)
   Genes: PNP

15. HMR_4265, EC 2.7.1.22
   ATP + nicotinamide ribonucleoside => ADP + H+ + nicotinamide D-ribonucleotide  (cytosol)
   Genes: NMRK1 or NMRK2

16. HMR_4262, EC 2.4.2.12
   nicotinamide D-ribonucleotide + PPi <=> H+ + nicotinamide + PRPP  (cytosol)
   Genes: NAMPT
   Evidence: PMID 12555668, 1443581, 14612543, 4344987, 6176238

17. HMR_7676, EC 2.1.1.1
   nicotinamide + SAM => 1-methylnicotinamide + SAH  (cytosol)
   Genes: NNMT

18. HMR_7677, EC 1.2.3.1
   1-methylnicotinamide + H2O + O2 => H+ + H2O2 + N1-methyl-4-pyridone-5-carboxamide  (cytosol)
   Genes: AOX1

19. HMR_7678, EC 1.2.3.1
   1-methylnicotinamide + H2O + O2 => H+ + H2O2 + N1-methyl-2-pyridone-5-carboxamide  (cytosol)
   Genes: AOX1

20. HMR_4251, EC 2.4.2.19
   2 H+ + PRPP + quinolinate => CO2 + nicotinate ribonucleotide + PPi  (cytosol)
   Genes: QPRT
   Evidence: PMID 17868694

21. HMR_4264, EC 3.1.3.5
   H2O + nicotinamide D-ribonucleotide => nicotinamide ribonucleoside + Pi  (cytosol)
   Genes: NT5E or ENSLAFG00000002767 or ACP3 or NT5C3A or NT5C1B or NT5C2 or NT5C3B or NT5C or NT5C1A

22. Nicotinamide-Nucleotide Adenylyltransferase (NMNATr), EC 2.7.4.6
   ATP + H+ + nicotinamide D-ribonucleotide => NAD+ + PPi  (cytosol)
   Genes: NMNAT2 or NMNAT3

23. HMR_4267, EC 2.7.7.1
   ATP + H+ + nicotinamide D-ribonucleotide => NAD+ + PPi  (mitochondria)
   Genes: NMNAT2 or NMNAT1 or NMNAT3

24. HMR_4268, EC 2.7.1.23
   ATP + NAD+ => ADP + H+ + NADP+  (mitochondria)
   Genes: NADK2 or NADK
   Evidence: PMID 11594753

25. HMR_4269, EC 2.7.1.23
   ATP + NAD+ => ADP + H+ + NADP+  (cytosol)
   Genes: NADK2 or NADK
   Evidence: PMID 11594753

26. HMR_4270, EC 3.1.3.2
   H2O + NADP+ => NAD+ + Pi  (cytosol)
   Genes: ACP4 or ACP1 or ACP3 or PXYLP1 or ACP7 or ACP6 or ACP5

27. HMR_4276, EC 2.7.7.1
   ATP + H+ + nicotinate ribonucleotide <=> deamido-NAD + PPi  (nucleus)
   Genes: NMNAT1

28. HMR_4278, EC 6.3.5.1
   ATP + deamido-NAD + NH3 => AMP + NAD+ + PPi  (nucleus)
   Genes: NADSYN1

29. HMR_4279, EC 2.7.1.23
   ATP + NAD+ => ADP + H+ + NADP+  (nucleus)
   Genes: NADK2 or NADK
   Evidence: PMID 11594753

30. HMR_7142, EC 3.2.2.5
   H2O + NAD+ => ADP-ribose + H+ + nicotinamide  (extracellular)
   Genes: BST1 or ENSLAFG00000013298

31. HMR_7143, EC 3.2.2.5
   H2O + NAD+ => ADP-ribose + H+ + nicotinamide  (cytosol)
   Genes: BST1 or ENSLAFG00000013298

32. HMR_7623, EC 2.4.2.31
   [protein]-L-arginine + NAD+ => [protein]-omega-N-(ADP-D-ribosyl)-L-arginine + H+ + nicotinamide  (cytosol)
   Genes: ART4 or ART5 or ART1 or ART3 or SIRT6

33. HMR_7625, EC 2.4.2.31
   [protein]-L-arginine + H2O + NAD+ => [protein] + H+ + N(omega)-(ADP-D-ribosyl)-L-arginine + nicotinamide  (cytosol)
   Genes: ART4 or ART5 or ART1 or ART3 or SIRT6

34. HMR_7627, EC 3.2.2.5
   H2O + NADP+ => ADP-ribose-2-phosphate + H+ + nicotinamide  (cytosol)
   Genes: BST1 or ENSLAFG00000013298

35. HMR_8788, EC 3.2.2.5
   H2O + NADP+ => ADP-ribose-2-phosphate + H+ + nicotinamide  (extracellular)
   Genes: BST1 or ENSLAFG00000013298

36. HMR_8790, EC 2.7.7.1
   ATP + H+ + nicotinamide D-ribonucleotide => NAD+ + PPi  (nucleus)
   Genes: NMNAT1

37. Nicotinate-Nucleotide Adenylyltransferase, Mitochondrial (NNATm), EC 2.7.7.18
   ATP + H+ + nicotinate ribonucleotide => PPi + deamido-NAD  (mitochondria)
   Genes: NMNAT3
   Evidence: PMID 12574164